L-tryptophan biosynthesis in Brevundimonas subvibrioides ATCC 15264

Class: Amino-acid biosynthesis. Proteins placed by automatic annotation (unreviewed entries).

Sub-pathway: L-tryptophan from chorismate
Step 1 of 5: anthranilate synthase (EC 4.1.3.27). Genes: trpE (Bresu_2139, D9QIW6)
  chorismate + L-glutamine = anthranilate + pyruvate + L-glutamate + H(+) [RHEA:21732]
Step 2 of 5: anthranilate phosphoribosyltransferase (EC 2.4.2.18). Genes: trpD (Bresu_2142, D9QIW9)
  N-(5-phospho-beta-D-ribosyl)anthranilate + diphosphate = 5-phospho-alpha-D-ribose 1-diphosphate + anthranilate [RHEA:11768]
Step 3 of 5: phosphoribosylanthranilate isomerase (EC 5.3.1.24). Genes: trpF (Bresu_3224, D9QFL5)
  N-(5-phospho-beta-D-ribosyl)anthranilate = 1-(2-carboxyphenylamino)-1-deoxy-D-ribulose 5-phosphate [RHEA:21540]
Step 4 of 5: indole-3-glycerol-phosphate synthase (EC 4.1.1.48). Genes: trpC (Bresu_2143, D9QIX0)
  1-(2-carboxyphenylamino)-1-deoxy-D-ribulose 5-phosphate + H(+) = (1S,2R)-1-C-(indol-3-yl)glycerol 3-phosphate + CO2 + H2O [RHEA:23476]
Step 5 of 5: tryptophan synthase (EC 4.2.1.20). Genes: trpA (Bresu_3221, D9QFL2), trpB (Bresu_3223, D9QFL4)
  (1S,2R)-1-C-(indol-3-yl)glycerol 3-phosphate + L-serine = D-glyceraldehyde 3-phosphate + L-tryptophan + H2O [RHEA:10532]
